Proline biosynthesis V (from arginine)

Organism: Arabidopsis halleri
Source: Plant Reactome R-AHA-1119318; GO: L-proline biosynthetic process (GO:0055129)

Inferred computationally, by protein orthology, from the curated rice pathway; names of forms and residue numbers follow that pathway's proteins.

Parent pathway: Amino acid biosynthesis

Steps (the source gives no order):

(1) ornithine aminotransferase
Equation: L-Orn + 2OG => L-Glu5S + L-Glu
Compartment: cytosol
Enzyme or catalyst: g07671, L-ornithine transaminase activity (EC 2.6.1.13)
Where:
  L-Orn = L-ornithinium(1+)
  2OG = 2-oxoglutarate(2-)
  L-Glu5S = L-glutamic 5-semialdehyde zwitterion
  L-Glu = L-glutamate(1-)
Follows, from another pathway: arginase (in Citrulline biosynthesis); glutamate-5-semialdehyde dehydrogenase (in Citrulline biosynthesis)

(2) pyrroline-5-carboxylate reductase
Equation: 1PYR-5COOH + NAD(P)H + H+ => L-Pro + NAD(P)+
Compartment: cytosol
Enzyme or catalyst: g19210, pyrroline-5-carboxylate reductase activity (EC 1.5.1.2)
Where:
  1PYR-5COOH = (S)-1-pyrroline-5-carboxylate
  NAD(P)H = any of NADH, NADPH
  L-Pro = L-proline zwitterion
  NAD(P)+ = any of NAD+, NADP+

Members (2): g07671, g19210